Organism: Arthrobacter crusticola. Proteins placed by automatic annotation (unreviewed entries).

Member: ribonucleoside-diphosphate reductase (EC 1.17.4.1). Genes: nrdE (E2F48_15105, A0A4R5TNS6), nrdF (E2F48_15095, A0A4R5TTJ4)
  a 2'-deoxyribonucleoside 5'-diphosphate + [thioredoxin]-disulfide + H2O = a ribonucleoside 5'-diphosphate + [thioredoxin]-dithiol [RHEA:23252]

Pathway: DNA replication (genetic information processing) in Arthrobacter crusticola.
